CTP biosynthesis via salvage pathway in Legionella norrlandica

Class: Pyrimidine metabolism. Proteins placed by automatic annotation (unreviewed entries).

Sub-pathway: CTP from cytidine
Step 1 of 3: uridine/cytidine kinase (EC 2.7.1.48). Genes: udk (EP47_05295, A0A0A2T7Z9)
  uridine + ATP = UMP + ADP + H(+) [RHEA:16825]
  cytidine + ATP = CMP + ADP + H(+) [RHEA:24674]
